Organism: Salipiger marinus. Proteins placed by automatic annotation (unreviewed entries).

Sub-pathway: CoA from (R)-pantothenate
Step 1 of 5: pantothenate kinase (EC 2.7.1.33). Genes: coaX (SAMN04487993_101115, A0A1G8NVB7)
  (R)-pantothenate + ATP = (R)-4'-phosphopantothenate + ADP + H(+) [RHEA:16373]
Step 3 of 5: phosphopantothenoylcysteine decarboxylase (EC 4.1.1.36); phosphopantothenate--cysteine ligase (CTP) (EC 6.3.2.5). Genes: coaBC (SAMN04487993_100643, A0A1G8LAW7)
  N-[(R)-4-phosphopantothenoyl]-L-cysteine + H(+) = (R)-4'-phosphopantetheine + CO2 [RHEA:16793]
  (R)-4'-phosphopantothenate + L-cysteine + CTP = N-[(R)-4-phosphopantothenoyl]-L-cysteine + CMP + diphosphate + H(+) [RHEA:19397]
Step 4 of 5: pantetheine-phosphate adenylyltransferase (EC 2.7.7.3). Genes: coaD (SAMN04487993_102821, A0A1G8T6M8)
  (R)-4'-phosphopantetheine + ATP + H(+) = 3'-dephospho-CoA + diphosphate [RHEA:19801]
Step 5 of 5: dephospho-CoA kinase (EC 2.7.1.24). Genes: coaE (SAMN04487993_101026, A0A1G8NGS7)
  3'-dephospho-CoA + ATP = ADP + CoA + H(+) [RHEA:18245]

Pathway: coenzyme A biosynthesis (cofactor biosynthesis) in Salipiger marinus.
